L-lysine biosynthesis via DAP pathway in Streptomyces ferrugineus

Class: Amino-acid biosynthesis. Proteins placed by automatic annotation (unreviewed entries).

Sub-pathway: (S)-tetrahydrodipicolinate from L-aspartate
Step 1 of 4: aspartate kinase (EC 2.7.2.4). Genes: IM697_43405 (A0A7M2SMN1)
  L-aspartate + ATP = 4-phospho-L-aspartate + ADP [RHEA:23776]
Step 2 of 4: aspartate-semialdehyde dehydrogenase (EC 1.2.1.11). Genes: asd (IM697_43400, A0A7M2SKD7), asd (IM697_07865, A0A7M2SPW1)
  L-aspartate 4-semialdehyde + phosphate + NADP(+) = 4-phospho-L-aspartate + NADPH + H(+) [RHEA:24284]
Step 3 of 4: 4-hydroxy-tetrahydrodipicolinate synthase (EC 4.3.3.7). Genes: dapA (IM697_34435, A0A7M2SFQ1), dapA (IM697_12590, A0A7M2SSC9)
  L-aspartate 4-semialdehyde + pyruvate = (2S,4S)-4-hydroxy-2,3,4,5-tetrahydrodipicolinate + H2O + H(+) [RHEA:34171]
Step 4 of 4: 4-hydroxy-tetrahydrodipicolinate reductase (EC 1.17.1.8). Genes: dapB (IM697_34460, A0A7M2SGK8)
  (S)-2,3,4,5-tetrahydrodipicolinate + NAD(+) + H2O = (2S,4S)-4-hydroxy-2,3,4,5-tetrahydrodipicolinate + NADH + H(+) [RHEA:35323]
  (S)-2,3,4,5-tetrahydrodipicolinate + NADP(+) + H2O = (2S,4S)-4-hydroxy-2,3,4,5-tetrahydrodipicolinate + NADPH + H(+) [RHEA:35331]

Sub-pathway: LL-2,6-diaminopimelate from (S)-tetrahydrodipicolinate (succinylase route)
Step 1 of 3: 2,3,4,5-tetrahydropyridine-2,6-dicarboxylate N-succinyltransferase (EC 2.3.1.117). Genes: dapD (IM697_12580, A0A7M2SSB0)
  (S)-2,3,4,5-tetrahydrodipicolinate + succinyl-CoA + H2O = (S)-2-succinylamino-6-oxoheptanedioate + CoA [RHEA:17325]

Sub-pathway: DL-2,6-diaminopimelate from LL-2,6-diaminopimelate
Step 1 of 1: diaminopimelate epimerase (EC 5.1.1.7). Genes: dapF (IM697_34170, A0A7M2SFI2), dapF (IM697_42595, A0A7M2SJS2), dapF (IM697_43015, A0A7M2SMI6)
  (2S,6S)-2,6-diaminopimelate = meso-2,6-diaminopimelate [RHEA:15393]

Sub-pathway: L-lysine from DL-2,6-diaminopimelate
Step 1 of 1: diaminopimelate decarboxylase (EC 4.1.1.20). Genes: lysA (IM697_36605, A0A7M2SGS3), lysA (IM697_15930, A0A7M2STR4)
  meso-2,6-diaminopimelate + H(+) = L-lysine + CO2 [RHEA:15101]
